Gut microbiome atlas model msp_1273: Phenylalanine metabolism
Organism: unclassified Bacteroidales (metagenomic species pangenome msp_1273)
6 reactions.
The model file names no subsystems; reactions are grouped by the subsystem or pathway that their identifiers have in BiGG, VMH, KEGG or MetaCyc, so a group may be only a fragment of its pathway.

1. L-Phenylalanine:2-oxoglutarate aminotransferase (rxn00493), EC 2.6.1.1, 2.6.1.1, 2.6.1.9, 2.6.1.5, 2.6.1.57, 2.6.1.58, 2.6.1.9
   2-Oxoglutarate + L-Phenylalanine <=> L-Glutamate + Phenylpyruvate  (cytosol)

2. 4-hydroxy-2-oxopentanoate pyruvate-lyase (rxn00540), EC 4.1.3.39
   Pyruvate + Acetaldehyde <=> 4-Hydroxy-2-oxovalerate  (cytosol)

3. S-Adenosyl-L-methionine:caffeoyl-CoA 3-O-methyltransferase (rxn01426), EC 2.1.1.104
   S-Adenosyl-L-methionine + Caffeoyl-CoA => S-Adenosyl-homocysteine + H+ + Feruloyl-CoA  (cytosol)

4. 2-hydroxy-6-ketonona-2,4-dienedioic acid hydrolase (rxn01895), EC 3.7.1.-
   H2O + 2-Hydroxy-6-oxonona-2,4-diene-1,9-dioate => Succinate + H+ + Oxopent-4-enoate  (cytosol)

5. 2-oxopent-4-enoate hydratase (rxn01893), EC 4.2.1.80
   H2O + Oxopent-4-enoate => 4-Hydroxy-2-oxovalerate  (cytosol)

6. 2-hydroxy-6-ketononotrienedioate hydrolase (rxn04604), EC 3.7.1.-
   H2O + 2-Hydroxy-6-ketononatrienedioate => H+ + Fumarate + Oxopent-4-enoate  (cytosol)